EMBL GEMs Acholeplasma palmae J233: Membrane Lipid Metabolism
Organism: Acholeplasma palmae J233
8 reactions and 10 genes.
The model file names no subsystems; reactions are grouped by the subsystem or pathway that their identifiers have in BiGG, VMH, KEGG or MetaCyc, so a group may be only a fragment of its pathway.

1. Acetyl-CoA C-acetyltransferase, EC 2.3.1.9
   2 Acetyl-CoA <-> Acetoacetyl-CoA + Coenzyme A  (cytosol)
   Genes: WP_030003663.1

2. Acetyl-CoA C-acyltransferase (butanoyl-CoA) (r), EC 2.3.1.9
   Acetyl-CoA + Butanoyl-CoA <-> 3-Oxohexanoyl-CoA + Coenzyme A  (cytosol)
   Genes: WP_030003663.1

3. Acetyl-CoA carboxylase, EC 6.4.1.2
   Acetyl-CoA + ATP + Bicarbonate -> ADP + H+ + Malonyl-CoA + Phosphate  (cytosol)
   Genes: WP_030003560.1 and WP_030003561.1 and WP_030003562.1 and WP_030003563.1

4. Malonyl-CoA-ACP transacylase, EC 2.3.1.86
   Acyl carrier protein + Malonyl-CoA <-> Coenzyme A + Malonyl-[acyl-carrier protein]  (cytosol)
   Genes: WP_030003557.1

5. Beta-ketoacyl-ACP synthase, EC 2.3.1.86
   Acetyl-ACP + H+ + Malonyl-[acyl-carrier protein] -> Acyl carrier protein + Acetoacetyl-ACP + CO2  (cytosol)
   Genes: WP_030003555.1 or WP_030003559.1

6. Acetyl-CoA ACP transacylase, EC 2.3.1.86
   Acyl carrier protein + Acetyl-CoA <-> Acetyl-ACP + Coenzyme A  (cytosol)
   Genes: WP_030003559.1 or (WP_026656862.1 and WP_030003559.1) or (WP_030003559.1 and WP_030003564.1)

7. Beta-ketoacyl-ACP synthase (2), EC 2.3.1.180
   Acetyl-CoA + H+ + Malonyl-[acyl-carrier protein] -> Acetoacetyl-ACP + CO2 + Coenzyme A  (cytosol)
   Genes: WP_030003559.1

8. Malonyl-ACP decarboxylase, EC 4.1.1.87
   H+ + Malonyl-[acyl-carrier protein] -> Acetyl-ACP + CO2  (cytosol)
   Genes: WP_030003559.1

Genes: WP_030003663.1, WP_030003560.1, WP_030003561.1, WP_030003562.1, WP_030003563.1, WP_030003559.1, WP_026656862.1, WP_030003564.1, WP_030003555.1, WP_030003557.1